MapMan bin: Chromatin organisation > post-translational histone modification > PRC1 bifunctional histone ubiquitination and methylation reader complex > core components > LHP1-regulatory component ELP1
Species: Erigeron canadensis
Database: MapMan bin assignment (PLAZA 5.0)
Identifier: 12.3.6.1.5
Parent bin: Chromatin organisation > post-translational histone modification > PRC1 bifunctional histone ubiquitination and methylation reader complex > core components

Genes assigned to this bin (1):
- ECA232G0673
